Organism: Homo sapiens

Components:
- ZNF587B (Zinc finger protein 587B, UniProt E7ETH6)
- ZNF467 (Zinc finger protein 467, UniProt Q7Z7K2)
- ZNF761 (Zinc finger protein 761, UniProt Q86XN6)
- ZNF721 (Zinc finger protein 721, UniProt Q8TF20)
- ZNF443 (Zinc finger protein 443, UniProt Q9Y2A4)
- ZFP30 (Zinc finger protein 30 homolog, UniProt Q9Y2G7)

hu.MAP: huMAP3_05815.1
Evidence: machine learning method evidence used in automatic assertion (ECO:0008004)

Complex: Predicted complex ZFP30-ZNF443-ZNF467-ZNF587B and others
Complex Portal accession: CPX-15878